Tryptophan metabolism - Corynebacterium appendicis
KEGG pathway capp00380
Organism: Corynebacterium appendicis (Prokaryotes > Bacteria > Actinomycetota > Corynebacterium)
Genes are placed on KEGG's reference pathway by orthology. The organism may not use every step.
Class: Metabolism > Amino acid metabolism

Reactions
3-Hydroxyanthranilate => Cinnavalininate. 2 3-Hydroxyanthranilate + 4 Oxygen <=> Cinnavalininate + 2 Superoxide + 2 Hydrogen peroxide + 2 H+ (R02670, EC 1.11.1.6). Catalysed by catalase: katA (CAPP_00675), katE (CAPP_02810).
(Indol-3-yl)acetamide => Indole-3-acetate. (Indol-3-yl)acetamide + H2O <=> Indole-3-acetate + Ammonia (R03096, EC 3.5.1.4). Catalysed by amidase: fmdA (CAPP_00655).
2-Oxoadipate => Glutaryl-CoA. 2-Oxoadipate + CoA + NAD+ <=> Glutaryl-CoA + CO2 + NADH + H+ (R01933, EC 1.2.1.-). Catalysed by dihydrolipoyl dehydrogenase: lpd (CAPP_00995).
Glutaryl-CoA => Crotonoyl-CoA. Glutaryl-CoA + Electron-transferring flavoprotein <=> Crotonoyl-CoA + Reduced electron-transferring flavoprotein + CO2 (R02488, EC 1.3.8.6). Catalysed by glutaryl-CoA dehydrogenase: mmgC (CAPP_08890), acdA (CAPP_08895).
Acetoacetyl-CoA => Acetyl-CoA. 2 Acetyl-CoA <=> CoA + Acetoacetyl-CoA (R00238, EC 2.3.1.9). Catalysed by acetyl-CoA C-acetyltransferase: fadI (CAPP_08130), bktB (CAPP_08910).
